UDP-N-acetyl-alpha-D-glucosamine biosynthesis in Marinomonas profundi

Class: Nucleotide-sugar biosynthesis. Proteins placed by automatic annotation (unreviewed entries).

Sub-pathway: UDP-N-acetyl-alpha-D-glucosamine from N-acetyl-alpha-D-glucosamine 1-phosphate
Step 1 of 1: UDP-N-acetylglucosamine diphosphorylase (EC 2.7.7.23); glucosamine-1-phosphate N-acetyltransferase (EC 2.3.1.157). Genes: glmU (HGG82_16290, A0A847RFV8)
  N-acetyl-alpha-D-glucosamine 1-phosphate + UTP + H(+) = UDP-N-acetyl-alpha-D-glucosamine + diphosphate [RHEA:13509]
  alpha-D-glucosamine 1-phosphate + acetyl-CoA = N-acetyl-alpha-D-glucosamine 1-phosphate + CoA + H(+) [RHEA:13725]
